DTDP-L-rhamnose biosynthesis in Flavobacterium alvei

Class: Carbohydrate biosynthesis. Proteins placed by automatic annotation (unreviewed entries).

Member: dTDP-4-dehydrorhamnose 3,5-epimerase (EC 5.1.3.13). Genes: rfbC (C3L50_12490, A0A2S5A724)
  dTDP-4-dehydro-6-deoxy-alpha-D-glucose = dTDP-4-dehydro-beta-L-rhamnose [RHEA:16969]
Member: dTDP-4-dehydrorhamnose reductase (EC 1.1.1.133). Genes: rfbD (C3L50_12485, A0A2S5A6E5)
  dTDP-beta-L-rhamnose + NADP(+) = dTDP-4-dehydro-beta-L-rhamnose + NADPH + H(+) [RHEA:21796]
